One subsystem of EMBL GEMs Leptospira wolffii serovar Khorat str Khorat H2, a genome-scale metabolic model of Leptospira wolffii serovar Khorat str Khorat H2: 3 reactions and 2 genes.
The model file names no subsystems; reactions are grouped by the subsystem or pathway that their identifiers have in BiGG, VMH, KEGG or MetaCyc, so a group may be only a fragment of its pathway.

1. HSDx, EC 1.1.1.3
   L-Homoserine + Nicotinamide adenine dinucleotide ⇌ L-Aspartate 4-semialdehyde + H+ + Nicotinamide adenine dinucleotide - reduced  (cytosol)
   Genes: WP_016546300.1

2. L-allo-Threonine Aldolase, EC 4.1.2.5
   L-Allo-threonine → Acetaldehyde + Glycine  (cytosol)
   Genes: WP_016547225.1

3. Threonine aldolase, EC 4.1.2.5
   L-Threonine → Acetaldehyde + Glycine  (cytosol)
   Genes: WP_016547225.1

Genes: WP_016546300.1, WP_016547225.1

Subsystem: Glycine, serine, alanine, and threonine metabolism